Pathway: TGF-beta signaling pathway - Enoplosus armatus (old wife)
KEGG pathway earm04350
Organism: Enoplosus armatus (old wife) (Eukaryotes > Animals > Fishes > other Teleostei)
Genes are placed on KEGG's reference pathway by orthology. The organism may not use every step.
Only part of this genome's gene assignments is listed here.
Class: Environmental Information Processing > Signal transduction

[Interactions and regulation (reference wiring, genes placed by orthology)]
bmp16 group (bmp16, admp, bmp2b, bmp4, bmp6, 139303528 [BMP2]) activates bmpr1aa/bmpr1ba/bmpr1bb.
bmpr1aa/bmpr1ba/bmpr1bb activates smad1/smad5 by phosphorylation.
bmpr1aa/bmpr1ba/bmpr1bb binds acvr2aa/139306472 [ACVR2A] and the complex of hjv + neo1a.
The complex of Fe3+ + tfa activates tfr1b/139296294 [TFRC].
tfr1b/139296294 [TFRC] activates tfr2.
tfr2 binds hjv.
Fe3+ binds tfa.
neo1a binds hjv.
rgma/rgmd binds bmpr1aa/bmpr1ba/bmpr1bb.
smad1/smad5 activates smad10b group (smad10b, smad10a, smad4a, 139283667 [SMAD4]).
grem1b/grem1a/139294399 [GREM] inhibits admp group (bmp16, admp, bmp2b, bmp4, bmp5, bmp6, bmp7b, bmp8a, gdf5, gdf6a, gdf6b, amh, 139303528 [BMP2], 139283414 [BMP7]).
nbl1 inhibits admp group.
chrd inhibits admp group.
bmp2b group (bmp16, admp, bmp2b, bmp4, 139303528 [BMP2]) activates bmpr1aa/bmpr1ba/bmpr1bb.
nog1/nog2/nog3 inhibits admp group.
bambia inhibits bmpr1aa/bmpr1ba/bmpr1bb.
The complex of smad10b group + smad1/smad5 induces expression of id2a group (id2a, id2b, id3, id4).
mapk1/mapk3 inhibits smad1/smad5 and smad2 group (smad2, smad3a, smad3b, 139284505 [SMAD2]).
smad2 group activates smad10b group.
lemd3 inhibits smad1/smad5 and smad2 group.
thbs1b/139298060 [THBS1] inhibits ltbp1.
ltbp1 inhibits tgfb1a group (tgfb1a, tgfb2, tgfb5, tgfb3, 139302061 [TGFB3]).
tgfb1a group activates tgfbr2l/139289680 [TGFBR2]/139298687 [TGFBR2].
tgfbr2l/139289680 [TGFBR2]/139298687 [TGFBR2] activates ppp2r1bb group (ppp2r1bb, ppp2cab, 139283639 [PPP2C], 139291317 [PPP2C]).
ppp2r1bb group activates rps6kb1b/rps6kb1a/139291092 [RPS6KB] by dephosphorylation.
dcn inhibits tgfb1a group.
tnfa indirectly activates smad6b/139285750 [SMAD6].
smad6b/139285750 [SMAD6] inhibits smad2 group and smad1/smad5.
bambia inhibits tgfbr1b.
tgfbr1b activates smad2 group by phosphorylation.
zfyve9b/zfyve9a/zfyve16 dissociates from smad2 group.
The complex of smad10b group + smad2 group activates the complex of tfdp1a + e2f4/e2f5/139283922 [E2F4_5] + rbl1/139285949 [RBL1].
The complex of tfdp1a + e2f4/e2f5/139283922 [E2F4_5] + rbl1/139285949 [RBL1] represses expression of myca/139296513 [MYC].
myca/139296513 [MYC] inhibits cdkn2.
The complex of skp1 + 139303957 [CUL1] + rbx1 inhibits smad2 group.
skib/skia binds the complex of ncor1 + skila + sin3aa/139297639 [SIN3A].
The complex of skib/skia + ncor1 + skila + sin3aa/139297639 [SIN3A] inhibits smad10b group.
fmoda/fmodb inhibits tgfb1a group.
emp3a/139289081 [EMP3] binds tgfbr2l/139289680 [TGFBR2]/139298687 [TGFBR2].
lrrc32/nrros/139291599 [LRRC32] activates tgfb1a group by binding.
The complex of sp1 + crebbpb group (crebbpb, ep300b, crebbpa, ep300a) induces expression of cdkn2.
fsta inhibits inhbab/139304190 [INHBA].
inhbab/139304190 [INHBA] activates acvr2aa group (acvr2aa, 139306472 [ACVR2A], 139296130 [ACVR2B], 139307159 [ACVR2B]).
inhbab/139304190 [INHBA] inhibits tgfb1a group and spaw/ndr2/139301704 [NODAL].
spaw/ndr2/139301704 [NODAL] activates acvr2aa group.
lft1 inhibits tgfb1a group and spaw/ndr2/139301704 [NODAL].
bambia inhibits acvr1ba/139282693 [ACVR1B].
acvr1ba/139282693 [ACVR1B] activates smad2 group by phosphorylation.
acvr1ba/139282693 [ACVR1B]/139292752 [ACVR1C] activates smad2 group by phosphorylation.
The complex of smad10b group + smad2 group induces expression of pitx2.

[Genes]
skp1 (139295042): S-phase kinase-associated protein 1 [K03094]
tnfa (139298846): tumor necrosis factor superfamily, member 2 [K03156]
139303957: cullin 1 [K03347]
ppp2r1bb (139285278): serine/threonine-protein phosphatase 2A regulatory subunit A [K03456]
rbx1 (139300314): E3 ubiquitin-protein ligase RBX1 [K03868; EC 2.3.2.32]
mapk1 (139284500): mitogen-activated protein kinase 1/3 [K04371; EC 2.7.11.24]
mapk3 (139300817): mitogen-activated protein kinase 1/3 [K04371; EC 2.7.11.24]
139296513: Myc proto-oncogene protein [K04377]
myca (139304281): Myc proto-oncogene protein [K04377]
139283639: serine/threonine-protein phosphatase 2A catalytic subunit [K04382; EC 3.1.3.16]
139291317: serine/threonine-protein phosphatase 2A catalytic subunit [K04382; EC 3.1.3.16]
ppp2cab (139295768): serine/threonine-protein phosphatase 2A catalytic subunit [K04382; EC 3.1.3.16]
139289680: TGF-beta receptor type-2 [K04388; EC 2.7.11.30]
tgfbr2l (139292376): TGF-beta receptor type-2 [K04388; EC 2.7.11.30]
139298687: TGF-beta receptor type-2 [K04388; EC 2.7.11.30]
crebbpb (139299604): E1A/CREB-binding protein [K04498; EC 2.3.1.48]
ep300b (139299646): E1A/CREB-binding protein [K04498; EC 2.3.1.48]
crebbpa (139302661): E1A/CREB-binding protein [K04498; EC 2.3.1.48]
ep300a (139303842): E1A/CREB-binding protein [K04498; EC 2.3.1.48]
139284505: mothers against decapentaplegic homolog 2 [K04500]
smad2 (139301725): mothers against decapentaplegic homolog 2 [K04500]
139283667: mothers against decapentaplegic homolog 4 [K04501]
smad10b (139289649): mothers against decapentaplegic homolog 4 [K04501]
smad10a (139299454): mothers against decapentaplegic homolog 4 [K04501]
smad4a (139301611): mothers against decapentaplegic homolog 4 [K04501]
rock1 (139295960): Rho-associated protein kinase 1 [K04514; EC 2.7.11.39]
ncor1 (139294948): nuclear receptor co-repressor 1 [K04650]
chrd (139285357): chordin [K04657]
nog1 (139300572): noggin [K04658]
nog2 (139303550): noggin [K04658]
nog3 (139303554): noggin [K04658]
dcn (139304953): decorin [K04660]
fsta (139283911): follistatin [K04661]
bmp4 (139297402): bone morphogenetic protein 4 [K04662]
bmp5 (139293869): bone morphogenetic protein 5 [K04663]
gdf5 (139282641): growth differentiation factor 5 [K04664]
amh (139287314): anti-mullerian hormone [K04665]
spaw (139284600): nodal [K04666]
139301704: nodal [K04666]
ndr2 (139303704): nodal [K04666]
inhbab (139296023): inhibin beta A chain [K04667]
139304190: inhibin beta A chain [K04667]
lft1 (139302566): left-right determination factor [K04668]
acvr2aa (139292031): activin receptor type-2A [K04670; EC 2.7.11.30]
139306472: activin receptor type-2A [K04670; EC 2.7.11.30]
bmpr1aa (139294192): bone morphogenetic protein receptor type-1A [K04673; EC 2.7.11.30]
tgfbr1b (139304457): TGF-beta receptor type-1 [K04674; EC 2.7.11.30]
smad1 (139303031): mothers against decapentaplegic homolog 1 [K04676]
139285750: mothers against decapentaplegic homolog 6 [K04677]
smad6b (139286057): mothers against decapentaplegic homolog 6 [K04677]
zfyve9b (139287733): MAD, mothers against decapentaplegic interacting protein [K04679]
zfyve9a (139296574): MAD, mothers against decapentaplegic interacting protein [K04679]
zfyve16 (139301285): MAD, mothers against decapentaplegic interacting protein [K04679]
rbl1 (139282611): retinoblastoma-like protein 1 [K04681]
139285949: retinoblastoma-like protein 1 [K04681]
139283922: transcription factor E2F4/5 [K04682]
e2f4 (139286427): transcription factor E2F4/5 [K04682]
e2f5 (139296864): transcription factor E2F4/5 [K04682]
tfdp1a (139292262): transcription factor Dp-1 [K04683]
sp1 (139282293): transcription factor Sp1 [K04684]
cdkn2 (139298893): cyclin-dependent kinase inhibitor 2B [K04685]
pitx2 (139291205): paired-like homeodomain transcription factor 2 [K04686]
rps6kb1b (139284941): ribosomal protein S6 kinase beta [K04688; EC 2.7.11.1]
139291092: ribosomal protein S6 kinase beta [K04688; EC 2.7.11.1]
rps6kb1a (139294863): ribosomal protein S6 kinase beta [K04688; EC 2.7.11.1]
139296294: transferrin receptor [K06503]
tfr1b (139304204): transferrin receptor [K06503]
neo1a (139299969): neogenin [K06766]
fbn1 (139282428): fibrillin 1 [K06825]
fmoda (139283237): fibromodulin [K08121]
fmodb (139289480): fibromodulin [K08121]
bambia (139304212): BMP and activin membrane-bound inhibitor [K10162]
sin3aa (139286069): paired amphipathic helix protein Sin3a [K11644]
139297639: paired amphipathic helix protein Sin3a [K11644]
tgfb1a (139284886): transforming growth factor beta-1 [K13375]
tgfb2 (139289993): transforming growth factor beta-2 [K13376]
tgfb5 (139290969): transforming growth factor beta-2 [K13376]
tgfb3 (139297331): transforming growth factor beta-3 [K13377]
139302061: transforming growth factor beta-3 [K13377]
139282693: activin receptor type-1B [K13567; EC 2.7.11.30]
acvr1ba (139288370): activin receptor type-1B [K13567; EC 2.7.11.30]
139292752: activin receptor type-1C [K13568; EC 2.7.11.30]
bmpr1ba (139283943): bone morphogenetic protein receptor type-1B [K13578; EC 2.7.11.30]
bmpr1bb (139301045): bone morphogenetic protein receptor type-1B [K13578; EC 2.7.11.30]
139296130: activin receptor type-2B-like isoform X1 [K13596; EC 2.7.11.30]
139307159: activin receptor type-2B-like [K13596; EC 2.7.11.30]
tfa (139296534): transferrin [K14736]
bmp6 (139303921): bone morphogenetic protein 6 [K16620]
139283414: bone morphogenetic protein 7 [K16621]
bmp7b (139288380): bone morphogenetic protein 7 [K16621]
bmp8a (139298627): bone morphogenetic protein 8 [K16622]
smad5 (139291843): mothers against decapentaplegic homolog 5 [K16790]
139298060: thrombospondin 1 [K16857]
thbs1b (139301850): thrombospondin 1 [K16857]
id2a (139297376): DNA-binding protein inhibitor ID2 [K17693]
id2b (139302093): DNA-binding protein inhibitor ID2 [K17693]
id3 (139297430): DNA-binding protein inhibitor ID3 [K17694]
id4 (139290543): DNA-binding protein inhibitor ID4 [K17695]
skila (139296733): Ski-like protein [K18499]
lemd3 (139305242): inner nuclear membrane protein Man1 [K19410]
nbl1 (139283075): neuroblastoma suppressor of tumorigenicity 1 [K19558]
ltbp1 (139294660): latent transforming growth factor beta binding protein 1 [K19559]
gdf6a (139290397): growth differentiation factor 6 [K20012]
gdf6b (139299082): growth differentiation factor 6 [K20012]
bmp16 (139285149): bone morphogenetic protein 2 [K21283]
admp (139297051): bone morphogenetic protein 2 [K21283]
bmp2b (139301918): bone morphogenetic protein 2 [K21283]
139303528: bone morphogenetic protein 2 [K21283]
rgma (139286692): repulsive guidance molecule A [K23096]
rgmd (139287913): repulsive guidance molecule A [K23096]
hjv (139290034): hemojuvelin [K23100]
139294399: gremlin [K23318]
grem1b (139297790): gremlin [K23318]
grem1a (139301936): gremlin [K23318]
139286386: thrombospondin type-1 domain-containing protein 4 [K23377]
adamtsl7 (139290576): thrombospondin type-1 domain-containing protein 4 [K23377]
smad3a (139285522): mothers against decapentaplegic homolog 3 [K23605]
smad3b (139286926): mothers against decapentaplegic homolog 3 [K23605]
tfr2 (139306205): transferrin receptor protein 2 [K23910]
emp3a (139282741): epithelial membrane protein 3 [K26257]
139289081: epithelial membrane protein 3 [K26257]
139291599: transforming growth factor beta activator LRRC32 [K26316]
lrrc32 (139295377): transforming growth factor beta activator LRRC32 [K26316]
nrros (139304508): transforming growth factor beta activator LRRC33 [K26317]
skib (139282909): Ski oncogene [K26503]
skia (139289116): Ski oncogene [K26503]
